Dimethyl Sulfoxide Electron Transfer  (SMP0122103, PW123411)

Organism: Pseudomonas aeruginosa
Category: Metabolic

Description
The pathway can start in various spots. First step in this case starts with NADH interacting with a menaquinone oxidoreductase resulting in the release of a NADH and a hydrogen Ion, at the same time in the inner membrane a menaquinone interacts with 2 electrons and 2 hydrogen ions thus releasing a menaquinol. This allows for 4 hydrogen ions to be transferred from the cytosol to the periplasmic space. The menaquinol then interacts with a dimethyl sulfoxide reductase resulting in the release of 2 hydrogen ion and 2 electrons. At the same time dimethyl sulfoxide and 2 hydrogen ions interact with the enzyme resulting in the release of a dimethyl sulfide and a water molecule, this reaction happening in the periplasmic space. The second set of reactions starts with a hydrogen interacting with a menaquinone oxidoreductase resulting in the release of two electrons being released into the inner membrane which then react with with 2 hydrogen ion and a menaquinone to produce a menaquinol. This menaquinol then reacts with a trimethylamine N-oxide reductase following the same steps as mentioned before. The third set of reactions starts with with formate interacting with a formate dehydrogenase-O resulting in a release of carbon dioxide and a hydrogen ion, this releases 2 electrons that interact with a menaquinone and two hydrogen ions. This releases a menaquinol which then reacts with a trimethylamine N-oxide reductase following the same steps as mentioned before

Proteins
NADH-quinone oxidoreductase subunit I (nuoI, A6V4E1); NADH-quinone oxidoreductase subunit K (nuoK, A6V4D9); NADH-quinone oxidoreductase subunit C/D (nuoC, A6V4E7); NADH-quinone oxidoreductase subunit B (nuoB, B7VAR4); Periplasmic nitrate reductase (napA, Q02IZ4); Periplasmic nitrate reductase (napA, B7UX15); NADH-quinone oxidoreductase subunit H (nuoH, B7VAQ9); NADH-quinone oxidoreductase subunit A 2 (nuoA2, Q02L30)

Metabolites
Carbon dioxide; Dimethyl sulfoxide; Dimethylsulfide; Electron; Formic acid; Hydrogen Ion; Menaquinol 8; NAD; NADH; Water; menaquinone-8

Reactions and transport
1. NADH [Cytosol] + 4 Hydrogen Ion [Cytosol] + 2 Hydrogen Ion [Cytosol] + menaquinone-8 [Inner Membrane] => NAD [Cytosol] + Hydrogen Ion [Cytosol] + Menaquinol 8 [Inner Membrane] + Electron [Cytosol] + 4 Hydrogen Ion [Cytosol]; catalyst: NADH:quinone oxidoreductase I (nuoC, nuoB, nuoI, nuoA2, nuoH, nuoK) in Inner Membrane; EC 1.6.99.5
2. Menaquinol 8 [Inner Membrane] + Dimethyl sulfoxide [Periplasmic Space] + 2 Hydrogen Ion [Periplasmic Space] + 2 Electron [Inner Membrane] => menaquinone-8 [Inner Membrane] + Dimethylsulfide [Periplasmic Space] + Water [Periplasmic Space] + 2 Hydrogen Ion [Periplasmic Space]; catalyst: dimethyl sulfoxide reductase (napA) in Inner Membrane; EC 1.8.5.3
3. Formic acid [Periplasmic Space] + menaquinone-8 [Inner Membrane] + Electron [Inner Membrane] + Hydrogen Ion [Cytosol] => Carbon dioxide [Periplasmic Space] + Hydrogen Ion [Periplasmic Space] + Menaquinol 8 [Inner Membrane]; catalyst: formate dehydrogenase-O (napA) in Inner Membrane; EC 1.2.1.2
4. Hydrogen Ion [Periplasmic Space] + Electron [Inner Membrane] + 2 Hydrogen Ion [Cytosol] + menaquinone-8 [Inner Membrane] => Menaquinol 8 [Inner Membrane] + Hydrogen Ion [Periplasmic Space]; catalyst: hydrogenase 1, oxygen tolerant hydrogenase in Inner Membrane; EC 1.12.99.6